A KEGG organism pathway
Organism: Tabrizicola piscis (Prokaryotes > Bacteria > Alphaproteobacteria > Tabrizicola)
Genes are placed on KEGG's reference pathway by orthology. The organism may not use every step.

[Genes]
* EI545_13415: RNA pyrophosphohydrolase [K08311; EC 3.6.1.-]
* EI545_16950: ribonuclease E/G [K08300; EC 3.1.26.12]
* EI545_19655: phosphopyruvate hydratase [K01689; EC 4.2.1.11]
* pnp (EI545_11615): polyribonucleotide nucleotidyltransferase [K00962; EC 2.7.7.8]
* EI545_07095: DEAD/DEAH box helicase [K11927; EC 5.6.2.7]
* rnr (EI545_13565): ribonuclease R [K12573; EC 3.1.13.1]
* EI545_10955: DEAD/DEAH box helicase [K05592; EC 5.6.2.7]
* recQ (EI545_02930): DNA helicase RecQ [K03654; EC 5.6.2.4]
* EI545_05380: RecQ family ATP-dependent DNA helicase [K03654; EC 5.6.2.4]
* rho (EI545_10805): transcription termination factor Rho [K03628]
* EI545_03415: ribonuclease J [K12574; EC 3.1.-.-]
* dnaK (EI545_10510): molecular chaperone DnaK [K04043]
* groL (EI545_13355): chaperonin GroEL [K04077; EC 5.6.1.7]
* EI545_01750: RNA chaperone Hfq [K03666]
* EI545_06345: RNA degradosome polyphosphate kinase [K00937; EC 2.7.4.1]
* ppk2 (EI545_01895): polyphosphate kinase 2 [K22468; EC 2.7.4.34]
* ppk2 (EI545_16595): polyphosphate kinase 2 [K22468; EC 2.7.4.34]
* EI545_10670: CCA tRNA nucleotidyltransferase [K00970; EC 2.7.7.19]

Name of this pathway: RNA degradation - Tabrizicola piscis
KEGG pathway taw03018
Class: Genetic Information Processing > Folding, sorting and degradation
